Carbohydrate-active enzymes of one genome, by CAZy family (locus or protein name [GenBank protein]).
Glycoside Hydrolases (GH) in 15 proteins; GlycosylTransferases (GT) in 49 proteins; Carbohydrate Esterases (CE) in 1 proteins; Carbohydrate-Binding Modules (CBM) in 6 proteins

GH3 (1): GS514_07000 [QHH70799.1]
GH5 (1): GS514_17935 [QHH72991.1]
GH13 (1): GS514_11335 [QHH71595.1]
GH18 (2): GS514_08495 [QHH71074.1]; GS514_15170 [QHH72287.1]
GH23 (2): GS514_14100 [QHH72098.1]; GS514_18230 [QHH73045.1]
GH25 (1): GS514_05325 [QHH70495.1]
GH31 (1): GS514_05565 [QHH70543.1]
GH36 (1): GS514_05675 [QHH70565.1]
GH42 (1): GS514_00150 [QHH69578.1]
GH102 (1): GS514_15865 [QHH72411.1]
GH171 (2): GS514_15115 [QHH72278.1]; GS514_09310 [QHH71228.1]
GHnc (1): GS514_17105 [QHH72641.1]
GT2 (17): GS514_10610 [QHH71461.1]; GS514_05100 [QHH70455.1]; GS514_10460 [QHH71432.1]; GS514_10765 [QHH71491.1]; GS514_09530 [QHH71267.1]; GS514_10470 [QHH71434.1]; GS514_10500 [QHH71440.1]; GS514_10495 [QHH71439.1]; GS514_10465 [QHH71433.1]; GS514_14805 [QHH72222.1]; GS514_14735 [QHH72210.1]; GS514_10505 [QHH71441.1]; GS514_05450 [QHH70520.1]; GS514_09030 [QHH71175.1]; GS514_02285 [QHH69955.1]; GS514_06450 [QHH70698.1]; GS514_09450 [QHH71251.1]
GT4 (11): GS514_10550 [QHH71450.1]; GS514_02985 [QHH70081.1]; GS514_17780 [QHH72960.1]; GS514_08655 [QHH71102.1]; GS514_10575 [QHH71455.1]; GS514_01020 [QHH69733.1]; GS514_01015 [QHH69732.1]; GS514_03150 [QHH70110.1]; GS514_01025 [QHH69734.1]; GS514_08050 [QHH70992.1]; GS514_16995 [QHH72621.1]
GT9 (2): GS514_06525 [QHH70712.1]; GS514_08650 [QHH71101.1]
GT19 (1): GS514_12825 (LpxB) [QHH71864.1]
GT26 (1): GS514_09465 [QHH71254.1]
GT28 (1): GS514_09215 [QHH71210.1]
GT30 (1): GS514_11280 [QHH71584.1]
GT51 (6): GS514_08585 (PbpC) [QHH72800.1]; GS514_02730 [QHH70036.1]; GS514_12285 [QHH71762.1]; GS514_13170 [QHH71923.1]; GS514_13030 [QHH71898.1]; GS514_15995 [QHH72436.1]
GT89 (2): GS514_09510 [QHH71263.1]; GS514_18710 [QHH73135.1]
GT119 (2): GS514_06290 (RodA) [QHH70669.1]; GS514_09220 [QHH71211.1]
GT121 (2): GS514_08660 [QHH71103.1]; GS514_09035 [QHH71176.1]
GTnc (3): GS514_17775 [QHH72959.1]; GS514_10530 [QHH71446.1]; GS514_10520 [QHH71444.1]
CE11 (1): GS514_08080 [QHH70998.1]
CBM50 (4): GS514_07755 [QHH72790.1]; GS514_04995 [QHH70436.1]; GS514_16810 [QHH72584.1]; GS514_01355 [QHH69789.1]
CBM50+CBM50 (1): GS514_13040 [QHH71900.1]
CBMnc (1): GS514_09830 [QHH71323.1]

Together, these records describe Leptospira interrogans R12.